# Nutrient uptake > metal homeostasis > iron > long-distance iron transport > ferric cation chelator protein (FPN)

Organism: Cardamine hirsuta
Source: MapMan bin assignment (PLAZA 5.0)

Genes assigned to this bin (2):
- CARHR133140
- CARHR209750

Identifier: 25.4.2.5.2
Parent bin: Nutrient uptake > metal homeostasis > iron > long-distance iron transport
